Pathway: Fluorobenzoate degradation - Pseudonocardia broussonetiae
KEGG pathway pbro00364
Organism: Pseudonocardia broussonetiae (Prokaryotes > Bacteria > Actinomycetota > Pseudonocardia)
Derived from the reference map by orthology, which does not show that the pathway is active here.
Class: Metabolism > Xenobiotics biodegradation and metabolism

Reactions
- 2-Bromomaleylacetate => 2-Maleylacetate. 2-Bromomaleylacetate + NADH + H+ <=> 2-Maleylacetate + NAD+ + Bromide (R07781, EC 1.3.1.32). Catalysed by maleylacetate reductase: HOP40_04505.
- Bromoxynil => 3,5-Dibromo-4-hydroxybenzamide. Bromoxynil + H2O <=> 3,5-Dibromo-4-hydroxybenzamide (R07780, EC 4.2.1.84). Catalysed by nitrile hydratase subunit alpha: nthA (HOP40_01970), HOP40_04465, HOP40_07780, nthA (HOP40_07800), nthA (HOP40_10205); nitrile hydratase subunit beta: nthB (HOP40_01965), HOP40_04475, nthB (HOP40_07805), nthB (HOP40_10210).
- 5-Fluoromuconolactone => 2-Maleylacetate. 5-Fluoromuconolactone + H2O <=> 2-Maleylacetate + Hydrofluoric acid (R08120, EC 3.1.1.45). Catalysed by carboxymethylenebutenolidase: HOP40_06835, HOP40_07575, HOP40_11785, HOP40_17560, HOP40_22865, HOP40_34315.
- 4-Fluoromuconolactone => 2-Maleylacetate. 4-Fluoromuconolactone + H2O <=> 2-Maleylacetate + Hydrofluoric acid (R08121, EC 3.1.1.45). Catalysed by carboxymethylenebutenolidase: HOP40_06835, HOP40_07575, HOP40_11785, HOP40_17560, HOP40_22865, HOP40_34315.
